Pathway: Phenylalanine metabolism - Olivibacter sp. LS-1
KEGG pathway oli00360
Organism: Olivibacter sp. LS-1 (Prokaryotes > Bacteria > Bacteroidota > Olivibacter)
Genes are placed on KEGG's reference pathway by orthology. The organism may not use every step.
Class: Metabolism > Amino acid metabolism

Reactions:
- Phenylacetyl-CoA => 2-(1,2-Epoxy-1,2-dihydrophenyl)acetyl-CoA. Phenylacetyl-CoA + Oxygen + NADPH + H+ <=> 2-(1,2-Epoxy-1,2-dihydrophenyl)acetyl-CoA + H2O + NADP+ (R09838, EC 1.14.13.149). Catalysed by ring-1,2-phenylacetyl-CoA epoxidase subunit PaaE: FKG96_17710.
- (3S)-3-Hydroxyadipyl-CoA => 3-Oxoadipyl-CoA. (3S)-3-Hydroxyadipyl-CoA + NAD+ <=> 3-Oxoadipyl-CoA + NADH + H+ (R06941, EC 1.1.1.157). Catalysed by 3-hydroxybutyryl-CoA dehydrogenase: FKG96_13355.
- Phenylpyruvate <=> L-Phenylalanine. L-Phenylalanine + 2-Oxoglutarate <=> Phenylpyruvate + L-Glutamate (R00694, EC 2.6.1.1, 2.6.1.9). Catalysed by aspartate aminotransferase: FKG96_13895, FKG96_17080; histidinol-phosphate aminotransferase: hisC (FKG96_23285).
- D-Phenylalanine => Phenylpyruvate. D-Phenylalanine + H2O + Quinone <=> Phenylpyruvate + Ammonia + Hydroquinone (R01374, EC 1.4.5.1). Catalysed by D-amino-acid dehydrogenase: FKG96_01935.
- L-Phenylalanine => 2-Phenylacetamide. L-Phenylalanine + Oxygen <=> 2-Phenylacetamide + CO2 (R00698, EC 1.11.1.21). Catalysed by catalase-peroxidase: katG (FKG96_10335).

Compounds on the reference map, across all species:
Pyruvate; Acetyl-CoA; Succinate; L-Phenylalanine; L-Tyrosine; Acetaldehyde; Succinyl-CoA; Fumarate; Phenylpyruvate; trans-Cinnamate; Benzoyl-CoA; Phenylacetyl-CoA; 2-Hydroxy-2,4-pentadienoate; Phenylacetaldehyde; 4-Hydroxyphenylacetate; 3-(2-Hydroxyphenyl)propanoate; trans-2-Hydroxycinnamate; alpha-Oxo-benzeneacetic acid; 3-Oxoadipyl-CoA; D-Phenylalanine; 2-Phenylacetamide; 2-Hydroxy-3-phenylpropenoate; N-Acetyl-L-phenylalanine; 4-Hydroxy-2-oxopentanoate; 3-(2,3-Dihydroxyphenyl)propanoate; Phenylacetylglutamine; 2-Hydroxy-6-oxonona-2,4-diene-1,9-dioate; Phenethylamine; 3-Hydroxyphenylacetate; Phenylacetylglycine; Phenyllactate; Phenylpropanoate; 2-Hydroxyphenylacetate; Phenylethyl alcohol; 2,6-Dihydroxyphenylacetate; Phenylacetic acid; 3-(3-Hydroxyphenyl)propanoic acid; cis-3-(Carboxy-ethyl)-3,5-cyclo-hexadiene-1,2-diol; trans-3-Hydroxycinnamate; cis-3-(3-Carboxyethenyl)-3,5-cyclohexadiene-1,2-diol; trans-2,3-Dihydroxycinnamate; 2-Hydroxy-6-ketononatrienedioate; 5-Carboxy-2-pentenoyl-CoA; (3S)-3-Hydroxyadipyl-CoA; Phenylglyoxylyl-CoA; 3-Oxo-5,6-dehydrosuberyl-CoA; 3-Oxo-5,6-dehydrosuberyl-CoA semialdehyde; 2-Oxepin-2(3H)-ylideneacetyl-CoA; 2-(1,2-Epoxy-1,2-dihydrophenyl)acetyl-CoA; Polyporic acid

Related pathways:
- Glycolysis / Gluconeogenesis; Citrate cycle (TCA cycle); Tyrosine metabolism; Benzoate degradation; Phenylalanine, tyrosine and tryptophan biosynthesis
